Pathway: Alanine, aspartate and glutamate metabolism - Caldichromatium japonicum
KEGG pathway cjap00250
Organism: Caldichromatium japonicum (Prokaryotes > Bacteria > other Gammaproteobacteria > Caldichromatium)
The steps and any description are KEGG's general ones. This genome's genes are matched to them by orthology.
Class: Metabolism > Amino acid metabolism

## Reactions
  L-Glutamate <=> Ammonia + 2-Oxoglutarate. L-Glutamate + NADP+ + H2O <=> 2-Oxoglutarate + Ammonia + NADPH + H+ (R00248, EC 1.4.1.13). Catalysed by glutamate synthase (NADPH) small chain: GWK36_00190.
  L-Glutamine + 2-Oxoglutarate => L-Glutamate. 2 L-Glutamate + NADP+ <=> L-Glutamine + 2-Oxoglutarate + NADPH + H+ (R00114, EC 1.4.1.13). Catalysed by glutamate synthase (NADPH) small chain: GWK36_00190.
  L-Glutamate => L-Glutamine. ATP + L-Glutamate + Ammonia <=> ADP + Orthophosphate + L-Glutamine (R00253, EC 6.3.1.2). Catalysed by glutamine synthetase: GWK36_14420.
  L-Glutamine => Ammonia + L-Glutamate. L-Glutamine + H2O <=> L-Glutamate + Ammonia (R00256, EC 6.3.5.5). Catalysed by carbamoyl-phosphate synthase large subunit: carB (GWK36_05140); carbamoyl-phosphate synthase small subunit: carA (GWK36_05135).
  L-Glutamine => Carbamoyl phosphate. 2 ATP + L-Glutamine + HCO3- + H2O <=> 2 ADP + Orthophosphate + L-Glutamate + Carbamoyl phosphate (R00575, EC 6.3.5.5). Catalysed by carbamoyl-phosphate synthase large subunit: carB; carbamoyl-phosphate synthase small subunit: carA.
  L-Glutamine => D-Glucosamine 6-phosphate. L-Glutamine + D-Fructose 6-phosphate <=> L-Glutamate + D-Glucosamine 6-phosphate (R00768, EC 2.6.1.16). Catalysed by glutamine---fructose-6-phosphate transaminase (isomerizing): glmS (GWK36_13665).
  L-Glutamine => 5-Phosphoribosylamine. 5-Phosphoribosylamine + Diphosphate + L-Glutamate <=> L-Glutamine + 5-Phospho-alpha-D-ribose 1-diphosphate + H2O (R01072, EC 2.4.2.14). Catalysed by amidophosphoribosyltransferase: purF (GWK36_01350).
  L-Aspartate <=> Oxaloacetate. L-Aspartate + 2-Oxoglutarate <=> Oxaloacetate + L-Glutamate (R00355, EC 2.6.1.1). Catalysed by aspartate aminotransferase: GWK36_00475.
  L-Aspartate => Oxaloacetate. L-Aspartate + H2O + Oxygen <=> Oxaloacetate + Ammonia + Hydrogen peroxide (R00357, EC 1.4.3.16). Catalysed by L-aspartate oxidase: nadB (GWK36_02810).
  L-Aspartate <=> L-Asparagine. ATP + L-Aspartate + L-Glutamine + H2O <=> AMP + Diphosphate + L-Asparagine + L-Glutamate (R00578, EC 6.3.5.4). Catalysed by asparagine synthase (glutamine-hydrolysing): asnB (GWK36_12210), GWK36_13775.
  L-Aspartate => N6-(1,2-Dicarboxyethyl)-AMP. GTP + IMP + L-Aspartate <=> GDP + Orthophosphate + N6-(1,2-Dicarboxyethyl)-AMP (R01135, EC 6.3.4.4). Catalysed by adenylosuccinate synthase: GWK36_09665.
  N6-(1,2-Dicarboxyethyl)-AMP => Fumarate. N6-(1,2-Dicarboxyethyl)-AMP <=> Fumarate + AMP (R01083, EC 4.3.2.2). Catalysed by adenylosuccinate lyase: purB (GWK36_01190).
  L-Aspartate => N-Carbamoyl-L-aspartate. Carbamoyl phosphate + L-Aspartate <=> Orthophosphate + N-Carbamoyl-L-aspartate (R01397, EC 2.1.3.2). Catalysed by aspartate carbamoyltransferase catalytic subunit: GWK36_13025.
  L-Aspartate => N-(L-Arginino)succinate. ATP + L-Citrulline + L-Aspartate <=> AMP + Diphosphate + N-(L-Arginino)succinate (R01954, EC 6.3.4.5). Catalysed by argininosuccinate synthase: GWK36_03650.
  N-(L-Arginino)succinate => Fumarate. N-(L-Arginino)succinate <=> Fumarate + L-Arginine (R01086, EC 4.3.2.1). Catalysed by argininosuccinate lyase: argH (GWK36_12510).
